Pathway: Viral life cycle - HIV-1 - Carnobacterium maltaromaticum
KEGG pathway cml03250
Organism: Carnobacterium maltaromaticum (Prokaryotes > Bacteria > Bacilli > Carnobacterium)
The steps and any description are KEGG's general ones. This genome's genes are matched to them by orthology.
Class: Genetic Information Processing > Information processing in viruses

[Genes]
  ppiA (BN424_1968): cyclophilin type peptidyl-prolyl cis-trans isomerase/CLD family protein [K03767; EC 5.2.1.8]
